# Two-component system - Sphingomonas aliaeris
KEGG pathway sari02020
Organism: Sphingomonas aliaeris (Prokaryotes > Bacteria > Alphaproteobacteria > Sphingomonas)
Derived from the reference map by orthology, which does not show that the pathway is active here.
Class: Environmental Information Processing > Signal transduction

Two-component signal transduction systems enable bacteria to sense, respond, and adapt to changes in their environment or in their intracellular state. Each two-component system consists of a sensor protein-histidine kinase (HK) and a response regulator (RR). In the prototypical two-component pathway, the sensor HK phosphorylates its own conserved His residue in response to a signal(s) in the environment. Subsequently, the phosphoryl group of HK is transferred onto a specific Asp residue on the RR. The activated RR can then effect changes in cellular physiology, often by regulating gene expression. Two-component pathways thus often enable cells to sense and respond to stimuli by inducing changes in transcription.

Interactions and regulation (reference wiring, genes placed by orthology)
  Orthophosphate is linked to H5J25_07320 [phoR] (relation type not given).
  H5J25_07320 [phoR] activates phoB by phosphorylation.
  Potassium cation activates H5J25_00675 [kdpD].
  H5J25_00675 [kdpD] activates H5J25_00670 [kdpE] by phosphorylation.
  H5J25_00670 [kdpE] induces expression of kdpA, kdpB and kdpC.
  H5J25_00580 [tctE] activates H5J25_00575 [tctD] by phosphorylation.
  H5J25_08140 [glnB] activates H5J25_09285 [glnL].
  H5J25_09285 [glnL] activates ntrC by phosphorylation.
  ntrC induces expression of glnA.
  Nitrogen is linked to H5J25_09285 [glnL] (relation type not given).
  Succinate/(S)-Malate/L-Aspartate is linked to H5J25_10560 [dctB] (relation type not given).
  H5J25_10560 [dctB] activates H5J25_10565 [dctD] by phosphorylation.
  H5J25_10565 [dctD] induces expression of H5J25_10555 [dctA].
  H5J25_09455 [chvG] activates H5J25_09450 [chvI] by phosphorylation.
  The complex of H5J25_11150 [cheA] + H5J25_03605 [mcp] group (H5J25_03605 [mcp], H5J25_09505 [mcp], H5J25_14985 [mcp], H5J25_15615 [mcp]) + H5J25_11145 [cheW] activates H5J25_11140 [cheY] and H5J25_11135 [cheB] by phosphorylation.
  H5J25_11135 [cheB] inhibits H5J25_03605 [mcp] group by demethylation.
  H5J25_11130 [cheR] activates H5J25_03605 [mcp] group by methylation.
  H5J25_17260 [divK] indirectly inhibits H5J25_09055 [cckA].
  H5J25_09055 [cckA] activates H5J25_11155 [chpT] by phosphorylation.
  H5J25_11155 [chpT] inhibits H5J25_03685 [cpdR] by phosphorylation.
  H5J25_11155 [chpT] activates H5J25_10870 [ctrA] by phosphorylation.
  H5J25_15290 [regB] activates H5J25_15285 [regA] by phosphorylation.
  H5J25_15285 [regA] induces expression of H5J25_03250 [CYC], petA, H5J25_05345 [CYTB], H5J25_05350 [CYC1] and H5J25_14930 [ccoP].
  flgM inhibits H5J25_16880 [fliA].

Genes
  H5J25_07320: ATPase [K07636; EC 2.7.13.3]
  phoB (H5J25_07285): phosphate regulon transcriptional regulator PhoB [K07657]
  H5J25_00805: alkaline phosphatase D family protein [K01113; EC 3.1.3.1]
  H5J25_15250: alkaline phosphatase D family protein [K01113; EC 3.1.3.1]
  H5J25_07310: substrate-binding domain-containing protein [K02040]
  H5J25_06465: Do family serine endopeptidase [K04771; EC 3.4.21.107]
  H5J25_07530: HAMP domain-containing histidine kinase [K07641; EC 2.7.13.3]
  H5J25_13620: flagellin [K02406]
  H5J25_13625: flagellin [K02406]
  H5J25_16890: flagellin FliC [K02406]
  H5J25_16880: FliA/WhiG family RNA polymerase sigma factor [K02405]
  motA (H5J25_16785): flagellar motor stator protein MotA [K02556]
  H5J25_16845: MotA/TolQ/ExbB proton channel family protein [K02556]
  H5J25_00675: sensor histidine kinase KdpD [K07646; EC 2.7.13.3]
  H5J25_00670: response regulator transcription factor [K07667]
  kdpA (H5J25_00690): potassium-transporting ATPase subunit KdpA [K01546]
  kdpB (H5J25_00685): potassium-transporting ATPase subunit KdpB [K01547; EC 7.2.2.6]
  kdpC (H5J25_00680): potassium-transporting ATPase subunit KdpC [K01548]
  H5J25_00580: sensor histidine kinase N-terminal domain-containing protein [K07649; EC 2.7.13.3]
  H5J25_00575: response regulator transcription factor [K07774]
  H5J25_08235: COX15/CtaA family protein [K02259; EC 1.17.99.9]
  dnaA (H5J25_11400): chromosomal replication initiator protein DnaA [K02313]
  H5J25_09455: stimulus-sensing domain-containing protein [K14980; EC 2.7.13.3]
  H5J25_09450: response regulator transcription factor [K14981]
  H5J25_10850: M15 family metallopeptidase [K07260; EC 3.4.17.14]
  H5J25_02425: CoA ester lyase [K01644; EC 4.1.3.34]
  H5J25_14030: CoA ester lyase [K01644; EC 4.1.3.34]
  H5J25_18555: CoA ester lyase [K01644; EC 4.1.3.34]
  H5J25_03925: fatty acid desaturase [K10255; EC 1.14.19.23, 1.14.19.45]
  H5J25_15620: hypothetical protein [K27078]
  H5J25_08840: Flp family type IVb pilin [K02651]
  H5J25_08845: Flp family type IVb pilin [K02651]
  H5J25_05475: type II and III secretion system protein family protein [K02280]
  H5J25_05465: pilus assembly protein CpaE [K02282]
  H5J25_05460: type II secretion system F family protein [K12510]
  H5J25_05455: type II secretion system F family protein [K12511]
  H5J25_08140: P-II family nitrogen regulator [K04751]
  H5J25_09285: two-component sensor histidine kinase [K07708; EC 2.7.13.3]
  ntrC (H5J25_09280): nitrogen regulation protein NR(I) [K07712]
  glnA (H5J25_08135): type I glutamate--ammonia ligase [K01915; EC 6.3.1.2]
  H5J25_09270: sigma-54-dependent Fis family transcriptional regulator [K13599]
  H5J25_08020: acetyl-CoA C-acyltransferase [K00626; EC 2.3.1.9]
  H5J25_08390: acetyl-CoA C-acyltransferase [K00626; EC 2.3.1.9]
  H5J25_13145: acetyl-CoA C-acetyltransferase [K00626; EC 2.3.1.9]
  H5J25_15980: acetyl-CoA C-acyltransferase [K00626; EC 2.3.1.9]
  H5J25_10560: sensor histidine kinase [K10125; EC 2.7.13.3]
  H5J25_10565: sigma-54-dependent Fis family transcriptional regulator [K10126]
  H5J25_10555: dicarboxylate/amino acid:cation symporter [K11103]
  H5J25_11130: protein-glutamate O-methyltransferase CheR [K00575; EC 2.1.1.80]
  H5J25_03605: chemotaxis protein [K03406]
  H5J25_09505: methyl-accepting chemotaxis protein [K03406]
  H5J25_14985: methyl-accepting chemotaxis protein [K03406]
  H5J25_15615: chemotaxis protein [K03406]
  H5J25_11145: chemotaxis protein CheW [K03408]
  H5J25_11150: chemotaxis protein CheW [K03407; EC 2.7.13.3]
  H5J25_11140: response regulator [K03413]
  H5J25_11135: response regulator [K03412; EC 3.1.1.61, 3.5.1.44]
  H5J25_17260: response regulator [K11443]
  H5J25_09055: response regulator [K13587; EC 2.7.13.3]
  H5J25_11155: histidine phosphotransferase [K13588]
  H5J25_10870: response regulator transcription factor [K13584]
  H5J25_03685: response regulator [K13589]
  H5J25_16895: sigma 54-interacting transcriptional regulator [K10943]
  H5J25_14550: Crp/Fnr family transcriptional regulator [K10914]
  H5J25_06255: glutaminase [K01425; EC 3.5.1.2]
  H5J25_15290: HAMP domain-containing histidine kinase [K15011; EC 2.7.13.3]
  H5J25_15285: response regulator transcription factor [K15012]
  petA (H5J25_05340): ubiquinol-cytochrome c reductase iron-sulfur subunit [K00411; EC 7.1.1.8]
  H5J25_05345: cytochrome b/b6 [K00412]
  H5J25_05350: cytochrome c1 [K00413]
  H5J25_03250: cytochrome c family protein [K08738]
  H5J25_14930: cytochrome c [K00406]
  H5J25_08870: TolC family outer membrane protein [K12340]
  H5J25_16535: TolC family outer membrane protein [K12340]
  H5J25_04790: polysaccharide biosynthesis/export family protein [K01991]
  H5J25_05870: polysaccharide biosynthesis/export family protein [K01991]
  H5J25_07495: polysaccharide export protein [K01991]
  wecB (H5J25_07635): UDP-N-acetylglucosamine 2-epimerase (non-hydrolyzing) [K01791; EC 5.1.3.14]
  wecC (H5J25_07630): UDP-N-acetyl-D-mannosamine dehydrogenase [K02472; EC 1.1.1.336]
  flgM (H5J25_16860): flagellar biosynthesis anti-sigma factor FlgM [K02398]
